L-threonine biosynthesis in Haloarcula salinisoli

Class: Amino-acid biosynthesis. Proteins placed by automatic annotation (unreviewed entries).

Sub-pathway: L-threonine from L-aspartate
Step 1 of 5: aspartate kinase (EC 2.7.2.4). Genes: EGD98_10100 (A0A8J8C864)
  L-aspartate + ATP = 4-phospho-L-aspartate + ADP [RHEA:23776]
Step 4 of 5: homoserine kinase (EC 2.7.1.39). Genes: thrB (EGD98_15970, A0A8J7YNS3)
  L-homoserine + ATP = O-phospho-L-homoserine + ADP + H(+) [RHEA:13985]

Not placed at a step:
Other members. Genes: thrC (EGD98_10135, A0A8J7YJT5), EGD98_16940 (A0A8J7YLE6)
